# DNA damage response > DNA repair mechanisms > nonhomologous end-joining repair (NHEJ) > LIG4-XRCC4 ligase complex > LIG4 DNA ligase component

Organism: Galdieria sulphuraria
Source: MapMan bin assignment (Mercator4 X4, Ensembl Plants 39)

Genes assigned to this bin (1):
- Gasu_38930 (DNA ligase 4)

Identifier: 14.5.5.2.1
Parent bin: DNA damage response > DNA repair mechanisms > nonhomologous end-joining repair (NHEJ) > LIG4-XRCC4 ligase complex
